# Other glycan degradation - Mycolicibacterium vanbaalenii
KEGG pathway mva00511
Organism: Mycolicibacterium vanbaalenii (Prokaryotes > Bacteria > Actinomycetota > Mycolicibacterium)
Derived from the reference map by orthology, which does not show that the pathway is active here.
Class: Metabolism > Glycan biosynthesis and metabolism

Genes:
  Mvan_5030: glycoside hydrolase, family 1 [K01190; EC 3.2.1.23]
